Cytoskeleton organisation > microtubular network > microtubule Tubulin heterodimer formation
Fragaria vesca, MapMan bin assignment (PLAZA 5.0)

Identifier: 20.1.2
Parent bin: Cytoskeleton organisation > microtubular network
Child terms with annotated genes: Cytoskeleton organisation > microtubular network > microtubule Tubulin heterodimer formation > gamma-Tubulin Ring Complex (gamma-TuRC) (10); Cytoskeleton organisation > microtubular network > microtubule Tubulin heterodimer formation > Augmin gamma-Tubulin Ring Complex recruiting complex (13); Cytoskeleton organisation > microtubular network > microtubule Tubulin heterodimer formation > CCT-interacting tubulin folding cofactor (PLP3) (2)

Cytoskeleton organisation > microtubular network > microtubule Tubulin heterodimer formation > gamma-Tubulin Ring Complex (gamma-TuRC) (10):
- FvH4_2g25810
- FvH4_2g40750
- FvH4_3g27030
- FvH4_3g27031
- FvH4_4g33990
- FvH4_6g00120
- FvH4_6g21970
- FvH4_7g15920
- FvH4_7g23510
- FvH4_7g23851

Cytoskeleton organisation > microtubular network > microtubule Tubulin heterodimer formation > Augmin gamma-Tubulin Ring Complex recruiting complex (13):
- FvH4_2g13790
- FvH4_3g22760
- FvH4_3g00020
- FvH4_5g29300
- FvH4_6g31880
- FvH4_3g28610
- FvH4_6g46350
- FvH4_6g52640
- FvH4_2g17860
- FvH4_7g07660
- FvH4_6g42360
- FvH4_1g00660
- FvH4_6g25170

Cytoskeleton organisation > microtubular network > microtubule Tubulin heterodimer formation > CCT-interacting tubulin folding cofactor (PLP3) (2):
FvH4_1g12650 FvH4_5g33310
